Organism: Aliidongia dinghuensis. Proteins placed by automatic annotation (unreviewed entries).

Sub-pathway: AMP from IMP
Step 1 of 2: adenylosuccinate synthase (EC 6.3.4.4). Genes: purA (GCM10011611_23470, A0A8J2YUJ5)
  IMP + L-aspartate + GTP = N(6)-(1,2-dicarboxyethyl)-AMP + GDP + phosphate + 2 H(+) [RHEA:15753]
Step 2 of 2: adenylosuccinate lyase (EC 4.3.2.2). Genes: purB (GCM10011611_46340, A0A8J3E5R9)
  N(6)-(1,2-dicarboxyethyl)-AMP = fumarate + AMP [RHEA:16853]
  (2S)-2-[5-amino-1-(5-phospho-beta-D-ribosyl)imidazole-4-carboxamido]succinate = 5-amino-1-(5-phospho-beta-D-ribosyl)imidazole-4-carboxamide + fumarate [RHEA:23920]

Pathway: AMP biosynthesis via de novo pathway (purine metabolism) in Aliidongia dinghuensis.
